# Taurine and hypotaurine metabolism - Paraurantiacibacter namhicola
KEGG pathway anh00430
Organism: Paraurantiacibacter namhicola (Prokaryotes > Bacteria > Alphaproteobacteria > Paraurantiacibacter)
The steps and any description are KEGG's general ones. This genome's genes are matched to them by orthology.
Class: Metabolism > Metabolism of other amino acids

[Reactions]
  L-Glutamate => 2-Oxoglutarate. L-Glutamate + NAD+ + H2O <=> 2-Oxoglutarate + Ammonia + NADH + H+ (R00243, EC 1.4.1.2). Catalysed by glutamate dehydrogenase: gdhB (A6F65_00549).
  Taurine => 5-L-Glutamyl-taurine. (5-L-Glutamyl)-peptide + Taurine <=> Peptide + 5-L-Glutamyl-taurine (R01687, EC 2.3.2.2). Catalysed by gamma-glutamyltranspeptidase / glutathione hydrolase: ggt (A6F65_00466).
  L-Alanine <=> Pyruvate. L-Alanine + NAD+ + H2O <=> Pyruvate + Ammonia + NADH + H+ (R00396, EC 1.4.1.1). Catalysed by alanine dehydrogenase: ald (A6F65_01048).
